Pathway: Glyoxylate and dicarboxylate metabolism - Candidatus Thiocaldithrix dubininis
KEGG pathway tdu00630
Organism: Candidatus Thiocaldithrix dubininis (Prokaryotes > Bacteria > other Gammaproteobacteria > Thiocaldithrix)
Genes are placed on KEGG's reference pathway by orthology. The organism may not use every step.
Class: Metabolism > Carbohydrate metabolism

Photorespiration (module M00532, partly present)
Step 1: D-Ribulose 1,5-bisphosphate => 2-Phosphoglycolate + 3-Phospho-D-glycerate. D-Ribulose 1,5-bisphosphate + Oxygen <=> 3-Phospho-D-glycerate + 2-Phosphoglycolate (R03140, EC 4.1.1.39). Catalysed by ribulose-bisphosphate carboxylase large chain: QJT80_11055.
Step 2: 2-Phosphoglycolate => Glycolate. 2-Phosphoglycolate + H2O <=> Glycolate + Orthophosphate (R01334, EC 3.1.3.18). Catalysed by phosphoglycolate phosphatase: QJT80_04135, QJT80_09970.
Step 3: Glycolate + Oxygen <=> Glyoxylate + Hydrogen peroxide (R00475, EC 1.1.3.15). Catalysed by glycolate dehydrogenase FAD-linked subunit: QJT80_11910; glycolate dehydrogenase FAD-binding subunit: glcE (QJT80_11915); glycolate dehydrogenase iron-sulfur subunit: glcF (QJT80_11920).
Step 4: Hydrogen peroxide => Oxygen. 2 Hydrogen peroxide <=> Oxygen + 2 H2O (R00009, EC 1.11.1.6). Catalysed by catalase: QJT80_10510.
Step 5: From the product of step 3: Glyoxylate + L-Glutamate => 2-Oxoglutarate + Glycine. Glycine + 2-Oxoglutarate <=> Glyoxylate + L-Glutamate (R00372, EC 2.6.1.44). Catalysed by alanine-glyoxylate transaminase / serine-glyoxylate transaminase / serine-pyruvate transaminase: QJT80_06725, QJT80_07615.
Alternative to step 5: Glyoxylate => Glycine. L-Alanine + Glyoxylate <=> Pyruvate + Glycine (R00369, EC 2.6.1.44). Catalysed by alanine-glyoxylate transaminase / serine-glyoxylate transaminase / serine-pyruvate transaminase: QJT80_06725, QJT80_07615.
Step 6: Glycine => L-Serine. 5,10-Methylenetetrahydrofolate + Glycine + H2O <=> Tetrahydrofolate + L-Serine (R00945, EC 2.1.2.1). Catalysed by glycine hydroxymethyltransferase: glyA (QJT80_09060).
Step 7: L-Serine + Glyoxylate <=> Hydroxypyruvate + Glycine (R00588, EC 2.6.1.45). Catalysed by alanine-glyoxylate transaminase / serine-glyoxylate transaminase / serine-pyruvate transaminase: QJT80_06725, QJT80_07615.
Step 8: Hydroxypyruvate => D-Glycerate. D-Glycerate + NAD+ <=> Hydroxypyruvate + NADH + H+ (R01388, EC 1.1.1.29). Catalysed by glycerate dehydrogenase: QJT80_04515.
Step 9: D-Glycerate => 3-Phospho-D-glycerate. Reaction R01514. No gene is listed for this step.
Step 10: From the product of step 7: Glycine => Ammonia. Glycine + Tetrahydrofolate + NAD+ <=> 5,10-Methylenetetrahydrofolate + Ammonia + CO2 + NADH + H+ (R01221, EC 1.4.1.27). Catalysed by glycine cleavage system P protein (glycine dehydrogenase): gcvP (QJT80_09555); dihydrolipoyl dehydrogenase: lpdA (QJT80_06050), lpdA (QJT80_10910); glycine cleavage system T protein (aminomethyltransferase): gcvT (QJT80_09565); glycine cleavage system H protein: gcvH (QJT80_09560).

Glyoxylate cycle (module M00012, partly present)
Step 1: Acetyl-CoA + Oxaloacetate <=> Citrate. Citrate + CoA <=> Acetyl-CoA + H2O + Oxaloacetate (R00351, EC 2.3.3.1, 2.3.3.5). Catalysed by citrate synthase: QJT80_06065; 2-methylcitrate synthase: prpC (QJT80_03430).
Step 2: Citrate <=> cis-Aconitate. Citrate <=> cis-Aconitate + H2O (R01325, EC 4.2.1.3). Catalysed by aconitate hydratase 2 / 2-methylisocitrate dehydratase: acnB (QJT80_06070).
Step 3: cis-Aconitate <=> Isocitrate. Isocitrate <=> cis-Aconitate + H2O (R01900, EC 4.2.1.3). Catalysed by aconitate hydratase 2 / 2-methylisocitrate dehydratase: acnB.
Step 4: Isocitrate => Glyoxylate. Isocitrate <=> Succinate + Glyoxylate (R00479, EC 4.1.3.1). Catalysed by isocitrate/methylisocitrate lyase: aceA (QJT80_09705).
Step 5: Acetyl-CoA + Glyoxylate <=> (S)-Malate. (S)-Malate + CoA <=> Acetyl-CoA + H2O + Glyoxylate (R00472, EC 2.3.3.9). Catalysed by malate synthase: QJT80_00845.
Step 6: (S)-Malate <=> Oxaloacetate. Reaction R00342. No gene is listed for this step.

Further reactions
Acetyl-CoA => Acetoacetyl-CoA. 2 Acetyl-CoA <=> CoA + Acetoacetyl-CoA (R00238, EC 2.3.1.9). Catalysed by acetyl-CoA C-acetyltransferase: QJT80_04910, QJT80_06185.
Acetoacetyl-CoA => (R)-3-Hydroxybutanoyl-CoA. (R)-3-Hydroxybutanoyl-CoA + NADP+ <=> Acetoacetyl-CoA + NADPH + H+ (R01977, EC 1.1.1.36). Catalysed by acetoacetyl-CoA reductase: phbB (QJT80_04905).
Formate <=> CO2. Formate + NAD+ <=> H+ + CO2 + NADH (R00519, EC 1.17.1.9). Catalysed by formate dehydrogenase subunit gamma: QJT80_04390.
Glycolate => Glyoxylate. Glycolate + Acceptor <=> Glyoxylate + Reduced acceptor (R00476, EC 1.1.99.14). Catalysed by glycolate dehydrogenase FAD-linked subunit: QJT80_11910; glycolate dehydrogenase FAD-binding subunit: glcE; glycolate dehydrogenase iron-sulfur subunit: glcF.
Glycolate <=> Glyoxylate. Glycolate + NAD+ <=> Glyoxylate + NADH + H+ (R00717, EC 1.1.1.29). Catalysed by glycerate dehydrogenase: QJT80_04515.
L-Glutamate => L-Glutamine. ATP + L-Glutamate + Ammonia <=> ADP + Orthophosphate + L-Glutamine (R00253, EC 6.3.1.2). Catalysed by glutamine synthetase: glnA (QJT80_13105).
D-Glycerate <=> 2-Hydroxy-3-oxopropanoate. D-Glycerate + NAD+ <=> 2-Hydroxy-3-oxopropanoate + NADH + H+ (R01745, EC 1.1.1.60). Catalysed by 2-hydroxy-3-oxopropionate reductase: QJT80_11500.
D-Glycerate <=> 2-Hydroxy-3-oxopropanoate. D-Glycerate + NADP+ <=> 2-Hydroxy-3-oxopropanoate + NADPH + H+ (R01747, EC 1.1.1.60). Catalysed by 2-hydroxy-3-oxopropionate reductase: QJT80_11500.
D-Glycerate => 2-Phospho-D-glycerate. D-Glycerate + ATP <=> 2-Phospho-D-glycerate + ADP (R08572, EC 2.7.1.165). Catalysed by glycerate 2-kinase: QJT80_04565.
Acetate => Acetyl-CoA. ATP + Acetate + CoA <=> AMP + Diphosphate + Acetyl-CoA (R00235, EC 6.2.1.1). Catalysed by acetyl-CoA synthetase: acs (QJT80_12705).
4-Hydroxy-2-oxoglutarate <=> Pyruvate + Glyoxylate (R00470, EC 4.1.3.42). Catalysed by 2-dehydro-3-deoxyphosphogluconate aldolase / (4S)-4-hydroxy-2-oxoglutarate aldolase: eda (QJT80_15025).

Modules complete in this genome
Glycine cleavage system (M00621)
